EMBL GEMs Mycobacterium hassiacum DSM 44199: NAD Metabolism
Organism: Mycobacterium hassiacum DSM 44199
3 reactions and 2 genes.
The model file names no subsystems; reactions are grouped by the subsystem or pathway that their identifiers have in BiGG, VMH, KEGG or MetaCyc, so a group may be only a fragment of its pathway.

1. Nicotinate-mononucleotide adenylyltransferase, EC 6.3.5.1
   ATP + Deamino-NAD+ + L-Glutamine + H2O => AMP + L-Glutamate + H+ + NAD+ + Diphosphate  (cytosol)
   Genes: WP_005628734.1

2. NMN synthetase, EC 2.4.2.12
   H+ + Nicotinamide + 5-Phospho-alpha-D-ribose 1-diphosphate => NMN + Diphosphate  (cytosol)
   Genes: WP_005623165.1

3. Nicotinamide ribonucleotide phosphohydrolase, EC 3.1.3.5
   H2O + NMN => Phosphate + N Ribosylnicotinamide C11H15N2O5  (cytosol)